# Protein modification > phosphorylation > protein serine/threonine phosphatase superfamily > PPM/PP2C Mn/Mg-dependent phosphatase families > clade E phosphatase

Organism: Trifolium pratense
Source: MapMan bin assignment (PLAZA 5.0)

Genes assigned to this bin (11):
- TPR.G12987
- TPR.G1631
- TPR.G19294
- TPR.G22304
- TPR.G22768
- TPR.G2896
- TPR.G31798
- TPR.G35548
- TPR.G35828
- TPR.G36319
- TPR.G5193

Identifier: 18.4.25.2.5
Parent bin: Protein modification > phosphorylation > protein serine/threonine phosphatase superfamily > PPM/PP2C Mn/Mg-dependent phosphatase families
